7-cyano-7-deazaguanine biosynthesis in Alkalibacillus haloalkaliphilus

Class: Purine metabolism. Proteins placed by automatic annotation (unreviewed entries).

Member: 6-carboxytetrahydropterin synthase (EC 4.1.2.50). Genes: ygcM (AHA02nite_12610, A0A511W321)
  7,8-dihydroneopterin 3'-triphosphate + H2O = 6-carboxy-5,6,7,8-tetrahydropterin + triphosphate + acetaldehyde + 2 H(+) [RHEA:27966]
Member: 7-carboxy-7-deazaguanine synthase (EC 4.3.99.3). Genes: queE (AHA02nite_12600, A0A511W329)
  6-carboxy-5,6,7,8-tetrahydropterin + H(+) = 7-carboxy-7-carbaguanine + NH4(+) [RHEA:27974]
Member: 7-cyano-7-deazaguanine synthase (EC 6.3.4.20). Genes: queC (AHA02nite_12620, A0A511W325)
  7-carboxy-7-carbaguanine + NH4(+) + 2 ATP = 7-cyano-7-carbaguanine + 2 AMP + 2 diphosphate + 2 H(+) [RHEA:27982]
